L-serine biosynthesis in Haloarcula japonica DSM 6131

Class: Amino-acid biosynthesis. Proteins placed by automatic annotation (unreviewed entries).

Sub-pathway: L-serine from 3-phospho-D-glycerate
Step 1 of 3: phosphoglycerate dehydrogenase (EC 1.1.1.95). Genes: C444_01222 (M0LQ56)
  (2R)-3-phosphoglycerate + NAD(+) = 3-phosphooxypyruvate + NADH + H(+) [RHEA:12641]

Not placed at a step:
Other members. Genes: C444_01137 (M0LLW9)
